Pathway: Acarbose and validamycin biosynthesis - Halocella sp. SP3-1
KEGG pathway hals00525
Organism: Halocella sp. SP3-1 (Prokaryotes > Bacteria > Clostridia > Halocella)
The steps and any description are KEGG's general ones. This genome's genes are matched to them by orthology.
Class: Metabolism > Biosynthesis of other secondary metabolites

## Reactions
* D-Glucose 1-phosphate => dTDP-glucose. dTTP + D-Glucose 1-phosphate <=> Diphosphate + dTDP-glucose (R02328, EC 2.7.7.24). Catalysed by glucose-1-phosphate thymidylyltransferase: D7D81_00765, rfbA (D7D81_02065).
* dTDP-glucose => dTDP-4-oxo-6-deoxy-D-glucose. dTDP-glucose <=> dTDP-4-oxo-6-deoxy-D-glucose + H2O (R06513, EC 4.2.1.46). Catalysed by dTDP-glucose 4,6-dehydratase: rfbB (D7D81_01545), rfbB (D7D81_02055).
